# RNA biosynthesis > transcriptional regulation > B3  transcription factor superfamily > transcription factor (ARF)

Organism: Cucumis sativus L.
Source: MapMan bin assignment (PLAZA 5.0)

Genes assigned to this bin (17):
CsaV3_1G000090, CsaV3_1G023020, CsaV3_1G036890, CsaV3_2G001050, CsaV3_2G009030, CsaV3_3G045690, CsaV3_4G006770, CsaV3_5G001910, CsaV3_5G015710, CsaV3_5G020230, CsaV3_6G013960, CsaV3_6G021720, CsaV3_6G036480, CsaV3_6G039630, CsaV3_6G050480, CsaV3_6G052060, CsaV3_7G025380

Identifier: 15.5.5.1
Parent bin: RNA biosynthesis > transcriptional regulation > B3  transcription factor superfamily
